Carbohydrate metabolism > nucleotide sugar biosynthesis > GDP-L-fucose biosynthesis
Phyllostachys edulis, MapMan bin assignment (PLAZA 5.0)

Identifier: 3.13.2
Parent bin: Carbohydrate metabolism > nucleotide sugar biosynthesis
Child terms with annotated genes: Carbohydrate metabolism > nucleotide sugar biosynthesis > GDP-L-fucose biosynthesis > de novo biosynthesis (16); Carbohydrate metabolism > nucleotide sugar biosynthesis > GDP-L-fucose biosynthesis > salvage biosynthesis (1)

Carbohydrate metabolism > nucleotide sugar biosynthesis > GDP-L-fucose biosynthesis > de novo biosynthesis (16):
PH02Gene43103, PH02Gene12995, PH02Gene44660, PH02Gene20289, PH02Gene34811, PH02Gene28559, PH02Gene49181, PH02Gene39735, PH02Gene03373, PH02Gene43102, PH02Gene24458, PH02Gene28455, PH02Gene50202, PH02Gene45863, PH02Gene05339, PH02Gene22484

Carbohydrate metabolism > nucleotide sugar biosynthesis > GDP-L-fucose biosynthesis > salvage biosynthesis (1):
PH02Gene13382
